Pathway: Porphyrin metabolism - Listeria marthii
KEGG pathway lmar00860
Organism: Listeria marthii (Prokaryotes > Bacteria > Bacilli > Listeria)
Genes are placed on KEGG's reference pathway by orthology. The organism may not use every step.
Class: Metabolism > Metabolism of cofactors and vitamins

Porphyrins are a group of chemical compounds with the backbone ring structure consisting of four linked pyrrole units. Metal complexes of porphyrins, as well as those of corrinoids with the one-carbon shorter ring structure, play important biological roles. They include iron-containing heme, magnesium-containing chlorophyll, nickel-containing coenzyme F430 and cobalt-containing cobamide (such as vitamin B12 coenzyme) as shown in this map.

## Cobalamin biosynthesis, anaerobic, uroporphyrinogen III => sirohydrochlorin => cobyrinate a,c-diamide (module M00924, complete in this genome)
1. Uroporphyrinogen III => Precorrin 2. 2 S-Adenosyl-L-methionine + Uroporphyrinogen III <=> 2 S-Adenosyl-L-homocysteine + Precorrin 2 (R03194, EC 2.1.1.107). Catalysed by uroporphyrinogen III methyltransferase / synthase: cobA (LAX80_005580).
2. Precorrin 2 => Sirohydrochlorin. Precorrin 2 + NAD+ <=> Sirohydrochlorin + NADH + H+ (R03947, EC 1.3.1.76). Catalysed by precorrin-2 dehydrogenase: LAX80_005285.
3. Sirohydrochlorin => Cobalt-sirohydrochlorin. Sirohydrochlorin + Cobalt ion <=> Cobalt-sirohydrochlorin + 2 H+ (R05807, EC 4.99.1.3). Catalysed by sirohydrochlorin cobaltochelatase: LAX80_005585.
4. Cobalt-sirohydrochlorin => Cobalt-factor III. Cobalt-sirohydrochlorin + S-Adenosyl-L-methionine <=> Cobalt-factor III + S-Adenosyl-L-homocysteine (R05808, EC 2.1.1.151). Catalysed by precorrin-2/cobalt-factor-2 C20-methyltransferase: LAX80_005590.
5. Cobalt-factor III => Cobalt-precorrin 4. S-Adenosyl-L-methionine + Cobalt-factor III + Reduced acceptor <=> S-Adenosyl-L-homocysteine + Cobalt-precorrin 4 + Acceptor (R11580, EC 2.1.1.272). Catalysed by precorrin-3B C17-methyltransferase / cobalt-factor III methyltransferase: cobJ (LAX80_005570).
6. Cobalt-precorrin 4 => Cobalt-precorrin 5A. Cobalt-precorrin 4 + S-Adenosyl-L-methionine <=> Cobalt-precorrin 5A + S-Adenosyl-L-homocysteine (R05810, EC 2.1.1.271). Catalysed by precorrin-4/cobalt-precorrin-4 C11-methyltransferase: LAX80_005560.
7. Cobalt-precorrin 5A => Cobalt-precorrin 5B. Cobalt-precorrin 5A + H2O <=> Cobalt-precorrin 5B + Acetaldehyde (R07772, EC 3.7.1.12). Catalysed by cobalt-precorrin 5A hydrolase: cbiG (LAX80_005565).
8. Cobalt-precorrin 5B => Cobalt-precorrin 6. Cobalt-precorrin 5B + S-Adenosyl-L-methionine <=> Cobalt-precorrin 6 + S-Adenosyl-L-homocysteine (R07773, EC 2.1.1.195). Catalysed by cobalt-precorrin-5B (C1)-methyltransferase: cbiD (LAX80_005545).
9. Cobalt-precorrin 6 => Cobalt-dihydro-precorrin 6. Cobalt-precorrin 6 + NADH + H+ <=> Cobalt-dihydro-precorrin 6 + NAD+ (R05812, EC 1.3.1.106). Catalysed by precorrin-6A/cobalt-precorrin-6A reductase: cobK (LAX80_005575).
10. Cobalt-dihydro-precorrin 6 => Cobalt-precorrin 7. Cobalt-dihydro-precorrin 6 + S-Adenosyl-L-methionine <=> Cobalt-precorrin 7 + S-Adenosyl-L-homocysteine + CO2 (R07774, EC 2.1.1.196). Catalysed by cobalt-precorrin-6B (C15)-methyltransferase: LAX80_005555.
11. Cobalt-precorrin 7 => Cobalt-precorrin 8. Cobalt-precorrin 7 + S-Adenosyl-L-methionine <=> Cobalt-precorrin 8 + S-Adenosyl-L-homocysteine (R07775, EC 2.1.1.289). Catalysed by cobalt-precorrin-7 (C5)-methyltransferase: LAX80_005550.
12. Cobalt-precorrin 8 <=> Cobyrinate (R05814, EC 5.4.99.60). Catalysed by precorrin-8X/cobalt-precorrin-8 methylmutase: LAX80_005540.
13. Cobyrinate => Cob(II)yrinate a,c diamide. Cobyrinate + 2 L-Glutamine + 2 ATP + 2 H2O <=> Cob(II)yrinate a,c diamide + 2 L-Glutamate + 2 ADP + 2 Orthophosphate (R05815, EC 6.3.5.11). Catalysed by cobyrinic acid a,c-diamide synthase: LAX80_005530.

## Heme biosynthesis, bacteria, glutamyl-tRNA => coproporphyrin III => heme (module M00926, complete in this genome)
1. L-Glutamyl-tRNA(Glu) => (S)-4-Amino-5-oxopentanoate. L-Glutamyl-tRNA(Glu) + NADPH + H+ <=> (S)-4-Amino-5-oxopentanoate + tRNA(Glu) + NADP+ (R04109, EC 1.2.1.70). Catalysed by glutamyl-tRNA reductase: hemA (LAX80_007455).
2. (S)-4-Amino-5-oxopentanoate => 5-Aminolevulinate. 5-Aminolevulinate <=> (S)-4-Amino-5-oxopentanoate (R02272, EC 5.4.3.8). Catalysed by glutamate-1-semialdehyde 2,1-aminomutase: hemL (LAX80_007435), LAX80_008210.
3. 5-Aminolevulinate => Porphobilinogen. 2 5-Aminolevulinate <=> Porphobilinogen + 2 H2O (R00036, EC 4.2.1.24). Catalysed by porphobilinogen synthase: hemB (LAX80_007440).
4. Porphobilinogen => Hydroxymethylbilane. 4 Porphobilinogen + H2O <=> Hydroxymethylbilane + 4 Ammonia (R00084, EC 2.5.1.61). Catalysed by hydroxymethylbilane synthase: hemC (LAX80_007450).
5. Hydroxymethylbilane => Uroporphyrinogen III. Hydroxymethylbilane <=> Uroporphyrinogen III + H2O (R03165, EC 4.2.1.75). Catalysed by uroporphyrinogen-III synthase: LAX80_007445; uroporphyrinogen III methyltransferase / synthase: cobA.
6. Uroporphyrinogen III => Coproporphyrinogen III. Uroporphyrinogen III <=> Coproporphyrinogen III + 4 CO2 (R03197, EC 4.1.1.37). Catalysed by uroporphyrinogen decarboxylase: hemE (LAX80_010860).
7. Coproporphyrinogen III => Coproporphyrin III. Coproporphyrinogen III + 3 Oxygen <=> Coproporphyrin III + 3 Hydrogen peroxide (R04178, EC 1.3.3.15). Catalysed by protoporphyrinogen/coproporphyrinogen III oxidase: LAX80_004015.
8. Coproporphyrin III => Fe-coproporphyrin III. Fe-coproporphyrin III + 2 H+ <=> Coproporphyrin III + Fe2+ (R11329, EC 4.99.1.9). Catalysed by protoporphyrin/coproporphyrin ferrochelatase: hemH (LAX80_010855).
9. Fe-coproporphyrin III => Heme. Fe-coproporphyrin III + 2 Hydrogen peroxide <=> Heme + 2 CO2 + 4 H2O (R11522, EC 1.3.98.5). Catalysed by hydrogen peroxide-dependent heme synthase: LAX80_010355.

## Heme biosynthesis, plants and bacteria, glutamate => heme (module M00121, partly present)
1. L-Glutamate => L-Glutamyl-tRNA(Glu). Reaction R05578. No gene is listed for this step.
2. L-Glutamyl-tRNA(Glu) => (S)-4-Amino-5-oxopentanoate. Reaction R04109 (hemA), as in step 1 of module M00926.
3. (S)-4-Amino-5-oxopentanoate => 5-Aminolevulinate. Reaction R02272 (hemL, LAX80_008210), as in step 2 of module M00926.
4. 5-Aminolevulinate => Porphobilinogen. Reaction R00036 (hemB), as in step 3 of module M00926.
5. Porphobilinogen => Hydroxymethylbilane. Reaction R00084 (hemC), as in step 4 of module M00926.
6. Hydroxymethylbilane => Uroporphyrinogen III. Reaction R03165 (LAX80_007445, cobA), as in step 5 of module M00926.
7. Uroporphyrinogen III => Coproporphyrinogen III. Reaction R03197 (hemE), as in step 6 of module M00926.
8. Coproporphyrinogen III => Protoporphyrinogen IX. Coproporphyrinogen III + 2 S-Adenosyl-L-methionine <=> Protoporphyrinogen IX + 2 CO2 + 2 L-Methionine + 2 5'-Deoxyadenosine (R06895, EC 1.3.98.3). Catalysed by oxygen-independent coproporphyrinogen III oxidase: hemW (LAX80_007040).
9. Protoporphyrinogen IX => Protoporphyrin. Protoporphyrinogen IX + 3 Oxygen <=> Protoporphyrin + 3 Hydrogen peroxide (R03222, EC 1.3.3.4). Catalysed by protoporphyrinogen/coproporphyrinogen III oxidase: LAX80_004015.
10. Protoporphyrin => Heme. Protoporphyrin + Fe2+ <=> Heme + 2 H+ (R00310, EC 4.98.1.1). Catalysed by protoporphyrin/coproporphyrin ferrochelatase: hemH.

## Cobalamin biosynthesis, cobyrinate a,c-diamide => cobalamin (module M00122, partly present)
1. Cob(II)yrinate a,c diamide => Adenosyl cobyrinate a,c diamide. 2 ATP + 2 Cob(II)yrinate a,c diamide + [Reduced NADPH---hemoprotein reductase] <=> 2 Triphosphate + 2 Adenosyl cobyrinate a,c diamide + [Oxidized NADPH---hemoprotein reductase] (R12184, EC 2.5.1.17). Catalysed by cob(I)alamin adenosyltransferase: LAX80_005620.
2. Adenosyl cobyrinate a,c diamide => Adenosyl cobyrinate hexaamide. Adenosyl cobyrinate a,c diamide + 4 L-Glutamine + 4 ATP + 4 H2O <=> Adenosyl cobyrinate hexaamide + 4 L-Glutamate + 4 Orthophosphate + 4 ADP (R05225, EC 6.3.5.10). Catalysed by adenosylcobyric acid synthase: LAX80_005615.
3. Adenosyl cobyrinate hexaamide => Adenosyl cobinamide. ATP + Adenosyl cobyrinate hexaamide + (R)-1-Aminopropan-2-ol <=> ADP + Orthophosphate + Adenosyl cobinamide (R07302, EC 6.3.1.10). Catalysed by adenosylcobinamide-phosphate synthase: cbiB (LAX80_005535).
4. Adenosyl cobinamide => Adenosyl cobinamide phosphate. Adenosyl cobinamide + ATP <=> Adenosyl cobinamide phosphate + ADP (R05221, EC 2.7.1.156). Catalysed by adenosylcobinamide kinase / adenosylcobinamide-phosphate guanylyltransferase: cobU (LAX80_005315). Alternatively: Adenosyl cobinamide + GTP <=> Adenosyl cobinamide phosphate + GDP (R06558, EC 2.7.1.156). Catalysed by adenosylcobinamide kinase / adenosylcobinamide-phosphate guanylyltransferase: cobU.
- Alternative to steps 3-4: Adenosyl cobyrinate hexaamide => Adenosyl cobinamide phosphate. Adenosyl cobyrinate hexaamide + D-1-Aminopropan-2-ol O-phosphate + ATP <=> Adenosyl cobinamide phosphate + ADP + Orthophosphate (R06529, EC 6.3.1.10). Catalysed by adenosylcobinamide-phosphate synthase: cbiB.
5. Adenosyl cobinamide phosphate => Adenosine-GDP-cobinamide. Adenosyl cobinamide phosphate + GTP <=> Adenosine-GDP-cobinamide + Diphosphate (R05222, EC 2.7.7.62). Catalysed by adenosylcobinamide kinase / adenosylcobinamide-phosphate guanylyltransferase: cobU.
6. New starting compound: Dimethylbenzimidazole => N1-(5-Phospho-alpha-D-ribosyl)-5,6-dimethylbenzimidazole. Reaction R04148. No gene is listed for this step.
7. N1-(5-Phospho-alpha-D-ribosyl)-5,6-dimethylbenzimidazole => alpha-Ribazole. N1-(5-Phospho-alpha-D-ribosyl)-5,6-dimethylbenzimidazole + H2O <=> alpha-Ribazole + Orthophosphate (R04594, EC 3.1.3.73). Catalysed by alpha-ribazole phosphatase: cobC (LAX80_005325).
8. Adenosine-GDP-cobinamide + alpha-Ribazole => Cobamide coenzyme. Cobamide coenzyme + GMP <=> Adenosine-GDP-cobinamide + alpha-Ribazole (R05223, EC 2.7.8.26). Catalysed by adenosylcobinamide-GDP ribazoletransferase: cobS (LAX80_005320).

## Cobalamin biosynthesis, aerobic, uroporphyrinogen III => precorrin 2 => cobyrinate a,c-diamide (module M00925, partly present)
1. Uroporphyrinogen III => Precorrin 2. Reaction R03194 (cobA), as in step 1 of module M00924.
2. Precorrin 2 => Precorrin 3A. S-Adenosyl-L-methionine + Precorrin 2 <=> S-Adenosyl-L-homocysteine + Precorrin 3A + H+ (R03948, EC 2.1.1.130). Catalysed by precorrin-2/cobalt-factor-2 C20-methyltransferase: LAX80_005590.
3. Precorrin 3A => Precorrin 3B. Reaction R05217. No gene is listed for this step.
4. Precorrin 3B => Precorrin 4. S-Adenosyl-L-methionine + Precorrin 3B <=> S-Adenosyl-L-homocysteine + Precorrin 4 (R05180, EC 2.1.1.131). Catalysed by precorrin-3B C17-methyltransferase / cobalt-factor III methyltransferase: cobJ.
5. Precorrin 4 => Precorrin 5. S-Adenosyl-L-methionine + Precorrin 4 <=> S-Adenosyl-L-homocysteine + Precorrin 5 (R05181, EC 2.1.1.133). Catalysed by precorrin-4/cobalt-precorrin-4 C11-methyltransferase: LAX80_005560.
6. Precorrin 5 => Precorrin 6X. Reaction R05219. No gene is listed for this step.
7. Precorrin 6X => Precorrin 6Y. Precorrin 6Y + NADP+ <=> Precorrin 6X + NADPH + H+ (R05150, EC 1.3.1.54). Catalysed by precorrin-6A/cobalt-precorrin-6A reductase: cobK.
8. Precorrin 6Y => Precorrin 8X. Reaction R05149. No gene is listed for this step.
9. Precorrin 8X <=> Hydrogenobyrinate (R05177, EC 5.4.99.61). Catalysed by precorrin-8X/cobalt-precorrin-8 methylmutase: LAX80_005540.
10. Hydrogenobyrinate => Hydrogenobyrinate a,c diamide. Hydrogenobyrinate + 2 L-Glutamine + 2 ATP + 2 H2O <=> Hydrogenobyrinate a,c diamide + 2 Orthophosphate + 2 L-Glutamate + 2 ADP (R05224, EC 6.3.5.9). Catalysed by cobyrinic acid a,c-diamide synthase: LAX80_005530.
11. Hydrogenobyrinate a,c diamide => Cob(II)yrinate a,c diamide. Reaction R05227. No gene is listed for this step.

## Further reactions
- Cob(I)yrinate a,c diamide => Adenosyl cobyrinate a,c diamide. Cob(I)yrinate a,c diamide + ATP <=> Adenosyl cobyrinate a,c diamide + Triphosphate (R05220, EC 2.5.1.17). Catalysed by cob(I)alamin adenosyltransferase: LAX80_005620.
- Uroporphyrinogen I => Coproporphyrinogen I. Uroporphyrinogen I <=> Coproporphyrinogen I + 4 CO2 (R04972, EC 4.1.1.37). Catalysed by uroporphyrinogen decarboxylase: hemE.
- Heme => Heme O. Heme + H2O + trans,trans-Farnesyl diphosphate <=> Heme O + Diphosphate (R07411, EC 2.5.1.141). Catalysed by heme o synthase: cyoE (LAX80_010040).
- Heme O => Heme A. Heme O + H2O + 2 Acceptor <=> Heme A + 2 Reduced acceptor (R07412, EC 1.17.99.9). Catalysed by heme a synthase: LAX80_010045.
- Heme => 5-Oxo-delta-bilirubin + Fe2+. Heme + 5 Reduced acceptor + 4 Oxygen <=> 5-Oxo-delta-bilirubin + Fe2+ + Formaldehyde + 5 Acceptor + 4 H2O (R10468, EC 1.14.99.48). Catalysed by heme oxygenase (staphylobilin-producing): isdG (LAX80_002200).
- Cob(I)alamin => Cobamide coenzyme. ATP + Cob(I)alamin <=> Triphosphate + Cobamide coenzyme (R01492, EC 2.5.1.154, 2.5.1.17). Catalysed by cob(I)alamin adenosyltransferase: LAX80_005620; ethanolamine utilization cobalamin adenosyltransferase: LAX80_005485.
- L-Threonine => L-Threonine O-3-phosphate. L-Threonine + ATP <=> L-Threonine O-3-phosphate + ADP (R06531, EC 2.7.1.177). Catalysed by L-threonine kinase: LAX80_005430.
- L-Threonine O-3-phosphate => D-1-Aminopropan-2-ol O-phosphate. L-Threonine O-3-phosphate <=> D-1-Aminopropan-2-ol O-phosphate + CO2 (R06530, EC 4.1.1.81). Catalysed by threonine-phosphate decarboxylase: cobD (LAX80_005425).
- Cobinamide => Adenosyl cobinamide. ATP + Cobinamide <=> Triphosphate + Adenosyl cobinamide (R07268, EC 2.5.1.17). Catalysed by cob(I)alamin adenosyltransferase: LAX80_005620.

## Compounds on the reference map, across all species
L-Glutamate; Heme; Glycine; L-Threonine; Cobamide coenzyme; 5-Aminolevulinate; Bilirubin; Biliverdin; Cytochrome c; Cob(II)alamin; Siroheme; Cob(I)alamin; Porphobilinogen; Aquacob(III)alamin; Hydroxymethylbilane; Uroporphyrinogen III; Protoporphyrinogen IX; Hemoglobin; Chlorophyllide; Protoporphyrin; Precorrin 2; Uroporphyrin III; 4,5-Dioxopentanoate; Cyanocobalamin; Protochlorophyllide; L-Glutamyl-tRNA(Glu); Transferrin[Fe(II)]2; Dimethylbenzimidazole; Transferrin[Fe(III)]2; (R)-1-Aminopropan-2-ol; Coproporphyrinogen III; Aminoimidazole ribotide; Magnesium protoporphyrin; (S)-4-Amino-5-oxopentanoate; D-1-Aminopropan-2-ol O-phosphate; Magnesium protoporphyrin monomethyl ester; N1-(5-Phospho-alpha-D-ribosyl)-5,6-dimethylbenzimidazole; Chlorophyll a; Chlorophyll b; Uroporphyrinogen I; Uroporphyrin I; Coproporphyrinogen I; Coproporphyrin I; Coproporphyrin III; Precorrin 3A; Cobyrinate; Cobinamide; alpha-Ribazole; Coenzyme F430; Sirohydrochlorin; Apoferritin; Apotransferrin; Oxyhemoglobin; Myoglobin; Cytochrome a; Catalase; Peroxidase; (3Z)-Phycocyanobilin; Bilirubin beta-diglucuronide; L-Urobilinogen; I-Urobilinogen; D-Urobilinogen; L-Urobilin; Urobilin; D-Urobilin; Pheophytin a; Bacteriopheophytin; (3Z)-Phycoerythrobilin; (3Z)-Phytochromobilin; Precorrin 6Y; Precorrin 6X; Hydrogenobyrinate; Precorrin 3B; Precorrin 4; Precorrin 8X; Precorrin 5; Hydrogenobyrinate a,c diamide; Cob(II)yrinate a,c diamide; Cob(I)yrinate a,c diamide; Adenosyl cobyrinate a,c diamide; Adenosyl cobyrinate hexaamide; Adenosyl cobinamide; Adenosyl cobinamide phosphate; Adenosine-GDP-cobinamide; Bacteriochlorophyll a; Bacteriochlorophyll b; Cobalt-sirohydrochlorin; Cobalt-precorrin 4; Cobalt-precorrin 6; Cobalt-dihydro-precorrin 6; Cobalt-precorrin 8; 15,16-Dihydrobiliverdin; 13(1)-Hydroxy-magnesium-protoporphyrin IX 13-monomethyl ester; 13(1)-Oxo-magnesium-protoporphyrin IX 13-monomethyl ester; Divinylprotochlorophyllide; Divinyl chlorophyllide a; Divinylchlorophyll a; Zn-Bacteriochlorophyll a; L-Threonine O-3-phosphate; Fe2+; Fe3+; Heme A; Heme O; Cobalt-precorrin 5A; Cobalt-precorrin 5B; Cobalt-precorrin 7; 7(1)-Hydroxychlorophyllide a; Chlorophyllide b; Cobalt-factor III; Pheophorbide a; Red chlorophyll catabolite; Pyropheophorbide a; Primary fluorescent chlorophyll catabolite; 7(1)-Hydroxychlorophyll a; 3-Vinylbacteriochlorophyllide a; 3-Hydroxyethylbacteriochlorophyllide a; 3-Hydroxyethylchlorophyllide a; Bacteriochlorophyllide a; Bacteriochlorophyllide b; 8-Ethyl-12-methyl-3-vinylbacteriochlorophyllide d; Bacteriochlorophyllide d; Bacteriochlorophyllide c; Bacteriochlorophyll d; Bacteriochlorophyll c; Ferritin; 5-Oxo-delta-bilirubin; Geranylgeranyl bacteriochlorophyllide a; Fe-coproporphyrin III; 8,12-Diethyl-3-vinylbacteriochlorophyllide d; 12-Ethyl-8-propyl-3-vinylbacteriochlorophyllide d; 12-Ethyl-8-isobutyl-3-vinylbacteriochlorophyllide d; 8-Ethyl-12-methylbacteriochlorophyllide d; 8,12-Diethylbacteriochlorophyllide d; 12-Ethyl-8-propylbacteriochlorophyllide d; 12-Ethyl-8-isobutylbacteriochlorophyllide d; Geranylgeranyl bacteriochlorophyllide b; Nickel-sirohydrochlorin; Nickel-sirohydrochlorin a,c-diamide; 15,17(3)-Seco-F430-17(3)-acid; Bacteriochlorophyllide e; Biliverdin-IX-delta; Biliverdin-IX-beta; 5-Hydroxybenzimidazole; 12,18-Didecarboxysiroheme; Dihydro-heme d1; Heme d1; 5-Methoxybenzimidazole; 5-Methoxy-6-methylbenzimidazole

## Modules complete in this genome
- Heme biosynthesis, bacteria, glutamyl-tRNA => coproporphyrin III => heme (M00926)
- Cobalamin biosynthesis, anaerobic, uroporphyrinogen III => sirohydrochlorin => cobyrinate a,c-diamide (M00924)

## Related pathways
- Purine metabolism; Alanine, aspartate and glutamate metabolism; Glycine, serine and threonine metabolism; Riboflavin metabolism
